UMP biosynthesis via salvage pathway in Pseudidiomarina homiensis

Class: Pyrimidine metabolism. Proteins placed by automatic annotation (unreviewed entries).

Sub-pathway: UMP from uracil
Step 1 of 1: uracil phosphoribosyltransferase (EC 2.4.2.9). Genes: upp (CWI70_10070, A0A432XY66)
  UMP + diphosphate = 5-phospho-alpha-D-ribose 1-diphosphate + uracil [RHEA:13017]

Sub-pathway: UMP from uridine
Step 1 of 1: uridine/cytidine kinase (EC 2.7.1.48). Genes: CWI70_01090 (A0A432Y7H1)
  cytidine + ATP = CMP + ADP + H(+) [RHEA:24674]
  uridine + ATP = UMP + ADP + H(+) [RHEA:16825]
